A KEGG organism pathway
Organism: Seriola lalandi dorsalis (Yellowtail amberjack) (Eukaryotes > Animals > Fishes > other Teleostei)
Derived from the reference map by orthology, which does not show that the pathway is active here.

## Reaction sequence 1
1. [Protein]-L-serine => (Xyl)1 (Ser)1. UDP-D-xylose + [Protein]-L-serine <=> UDP + G00154 (R05925, EC 2.4.2.26). Catalysed by protein xylosyltransferase: xylt2 (111651086), 111662412, xylt1 (111666726).
2. (Xyl)1 (Ser)1 => (Gal)1 (Xyl)1 (Ser)1. UDP-D-galactose + G00154 <=> UDP + G00155 (R05926, EC 2.4.1.133). Catalysed by xylosylprotein 4-beta-galactosyltransferase: b4galt7 (111672926).
3. (Gal)1 (Xyl)1 (Ser)1 => (Gal)2 (Xyl)1 (Ser)1. UDP-D-galactose + G00155 <=> UDP + G00156 (R05927, EC 2.4.1.134). Catalysed by galactosylxylosylprotein 3-beta-galactosyltransferase: b3galt6 (111667675).
4. (Gal)2 (Xyl)1 (Ser)1 => (Gal)2 (GlcA)1 (Xyl)1 (Ser)1. UDP-D-glucuronate + G00156 <=> UDP + G00157 (R05928, EC 2.4.1.135). Catalysed by galactosylgalactosylxylosylprotein 3-beta-glucuronosyltransferase 3: b3gat3 (111666406).

## Reaction sequence 2
1. (Gal)2 (GlcA)1 (Xyl)1 (Ser)1 => (Gal)2 (GalNAc)1 (GlcA)1 (Xyl)1 (Ser)1. UDP-N-acetyl-D-galactosamine + G00157 <=> UDP + G00158 (R05929, EC 2.4.1.174). Catalysed by chondroitin sulfate N-acetylgalactosaminyltransferase 1/2: 111645131, csgalnact1a (111656793), csgalnact2 (111669464).
2. (Gal)2 (GalNAc)1 (GlcA)1 (Xyl)1 (Ser)1 => (Gal)2 (GalNAc)1 (GlcA)2 (Xyl)1 (Ser)1. UDP-D-glucuronate + G00158 <=> UDP + G00159 (R05931, EC 2.4.1.226). Catalysed by chondroitin polymerizing factor: 111652396; chondroitin polymerizing factor 2: chpf2 (111656600); chondroitin sulfate synthase: chsy1 (111656564).
3. (Gal)2 (GalNAc)1 (GlcA)2 (Xyl)1 (Ser)1 => (Gal)2 (GalNAc)2 (GlcA)2 (Xyl)1 (Ser)1. UDP-N-acetyl-D-galactosamine + G00159 <=> UDP + G00160 (R05932, EC 2.4.1.175). Catalysed by chondroitin polymerizing factor: 111652396; chondroitin sulfate synthase: chsy1.

## Further reactions
- Chondroitin <=> Dermatan (R04104, EC 5.1.3.19). Catalysed by chondroitin-glucuronate 5-epimerase: dse (111672919), dselb (111673665).

## Other genes on the map
- 111654311: carbohydrate sulfotransferase 11-like isoform X1 [K01017; EC 2.8.2.5]
- chst11 (111664232): carbohydrate sulfotransferase 11 [K01017; EC 2.8.2.5]
- 111668673: carbohydrate sulfotransferase 11-like [K01017; EC 2.8.2.5]
- chst3b (111660201): carbohydrate sulfotransferase 3 [K01020; EC 2.8.2.17]
- chst3a (111670073): carbohydrate sulfotransferase 3-like [K01020; EC 2.8.2.17]
- 111650590: uronyl 2-sulfotransferase-like [K03193; EC 2.8.2.-]
- 111646338: carbohydrate sulfotransferase 12-like [K04742; EC 2.8.2.5]
- chst12 (111663242): carbohydrate sulfotransferase 12 [K04742; EC 2.8.2.5]
- 111666439: carbohydrate sulfotransferase 12-like [K04742; EC 2.8.2.5]
- chst7 (111660151): carbohydrate sulfotransferase 7 [K04743; EC 2.8.2.17]
- chst14 (111644360): carbohydrate sulfotransferase 14 [K08105; EC 2.8.2.35]
- chst15b (111660226): carbohydrate sulfotransferase 15 [K08106; EC 2.8.2.33]
- 111663760: carbohydrate sulfotransferase 15-like [K08106; EC 2.8.2.33]

Name of this pathway: Glycosaminoglycan biosynthesis - chondroitin sulfate / dermatan sulfate - Seriola lalandi dorsalis (Yellowtail amberjack)
KEGG pathway slal00532
Class: Metabolism > Glycan biosynthesis and metabolism

Glycosaminoglycans (GAGs) are linear polysaccharide chains consisting of repeating disaccharide units and form proteglycans by covalently attaching to their core proteins. Chondroitin sulfate (CS) is a glycosaminoglycan with the disaccharide unit of beta-D-galactosamine (GalNAc) and beta-D-glucuronic acid (GlcA), and often modified with ester-linked sulfate at certain positions. Dermatan sulfate (DS) is a modified form of CS, in which a portion of D-glucuronate residues is epimerized to L-iduronates (IdoA). CS and DS are linked to serine residues in core proteins via a linkage tetrasaccharide formed by the transfer of xylose and three more residues. The assembly process of CS is initiated by transferring GalNAc residue to the linkage tetrasaccharide. The polymerization is catalyzed by bifunctional enzymes (chondroitin synthases) possessing both beta 1,3 glucuronosyltransferase and beta 1,4 N-acetylgalactosaminyltransferase activities. Chondroitin polymerization also requires the action of the chondroitin polymerizing factor. There are various O-sulfation patterns in CS and DS, where 4-O sulfation and 6-O sulfation of GalNAc and 2-O-sulfation of the uronic acids (GlcA / IdoA) are mainly found.

## Modules complete in this genome
- Glycosaminoglycan biosynthesis, linkage tetrasaccharide (M00057)
- Glycosaminoglycan biosynthesis, chondroitin sulfate backbone (M00058)
